# beta-Alanine metabolism - Salinispora arenicola
KEGG pathway saq00410
Organism: Salinispora arenicola (Prokaryotes > Bacteria > Actinomycetota > Salinispora)
Genes are placed on KEGG's reference pathway by orthology. The organism may not use every step.
Class: Metabolism > Metabolism of other amino acids

Reactions:
  Propenoyl-CoA <=> 3-Hydroxypropionyl-CoA. 3-Hydroxypropionyl-CoA <=> Propenoyl-CoA + H2O (R03045, EC 4.2.1.17). Catalysed by enoyl-CoA hydratase: Sare_1099.
  3-Oxopropanoate => Acetyl-CoA. 3-Oxopropanoate + CoA + NAD+ <=> Acetyl-CoA + CO2 + NADH + H+ (R00705, EC 1.2.1.18, 1.2.1.27). Catalysed by malonate-semialdehyde dehydrogenase (acetylating) / methylmalonate-semialdehyde dehydrogenase: Sare_3214.
  3-Oxopropanoate => Acetyl-CoA. 3-Oxopropanoate + CoA + NADP+ <=> Acetyl-CoA + CO2 + NADPH + H+ (R00706, EC 1.2.1.18). Catalysed by malonate-semialdehyde dehydrogenase (acetylating) / methylmalonate-semialdehyde dehydrogenase: Sare_3214.
  beta-Alanine <=> 3-Oxopropanoate. beta-Alanine + 2-Oxoglutarate <=> 3-Oxopropanoate + L-Glutamate (R00908, EC 2.6.1.19, 2.6.1.55). Catalysed by 4-aminobutyrate aminotransferase: Sare_3215; taurine---2-oxoglutarate transaminase: Sare_2960.
  beta-Alanine => Pantothenate. ATP + (R)-Pantoate + beta-Alanine <=> AMP + Diphosphate + Pantothenate (R02473, EC 6.3.2.1). Catalysed by pantoate--beta-alanine ligase: Sare_4718.
  L-Aspartate => beta-Alanine. L-Aspartate <=> beta-Alanine + CO2 (R00489, EC 4.1.1.11, 4.1.1.15). Catalysed by aspartate 1-decarboxylase: Sare_4717; glutamate decarboxylase: Sare_2341.
  3-Ureidopropionate <=> beta-Alanine. 3-Ureidopropionate + H2O <=> beta-Alanine + CO2 + Ammonia (R00905, EC 3.5.1.6). Catalysed by beta-ureidopropionase / N-carbamoyl-L-amino-acid hydrolase: Sare_0999.
  3-Aminopropanal => beta-Alanine. 3-Aminopropanal + NAD+ + H2O <=> beta-Alanine + NADH + H+ (R00904, EC 1.2.1.3). Catalysed by aldehyde dehydrogenase (NAD+): Sare_0771, Sare_0238, Sare_2802.
  4-Aminobutyraldehyde => 4-Aminobutanoate. 4-Aminobutyraldehyde + NAD+ + H2O <=> 4-Aminobutanoate + NADH + H+ (R02549, EC 1.2.1.3). Catalysed by aldehyde dehydrogenase (NAD+): Sare_0771, Sare_0238, Sare_2802.

Compounds on the reference map, across all species:
Acetyl-CoA; L-Aspartate; Malonyl-CoA; beta-Alanine; Propanoyl-CoA; Uracil; L-Histidine; 3-Oxopropanoate; Spermidine; 4-Aminobutanoate; Malonate; Carnosine; 5,6-Dihydrouracil; 4-Aminobutyraldehyde; Spermine; Propynoate; Pantothenate; Propenoyl-CoA; 1,3-Diaminopropane; 3-Hydroxypropanoate; N-Acetyl-beta-alanine; beta-Alanyl-N(pi)-methyl-L-histidine; beta-Alanyl-CoA; 3-Ureidopropionate; D-4'-Phosphopantothenate; Quinolinate; beta-Alanyl-L-arginine; beta-Alanyl-L-lysine; 3-Aminopropanal; 3-Hydroxypropionyl-CoA; beta-Nitropropanoate; 3-Aminopropiononitrile

Related pathways:
  Fatty acid biosynthesis; Pyrimidine metabolism; Alanine, aspartate and glutamate metabolism; Arginine and proline metabolism; Cyanoamino acid metabolism; Propanoate metabolism; Pantothenate and CoA biosynthesis
